MapMan bin: Protein modification > phosphorylation > CMGC protein kinase superfamily > protein kinase (DYRK)
Species: Miscanthus sinensis
Database: MapMan bin assignment (PLAZA 5.0)
Identifier: 18.4.3.3
Parent bin: Protein modification > phosphorylation > CMGC protein kinase superfamily

Genes assigned to this bin (13):
- Misin01G102000
- Misin02G089200
- Misin05G320500
- Misin06G312300
- Misin07G458200
- Misin08G254100
- Misin11G173300
- Misin12G226100
- Misin13G082500
- Misin15G198400
- Misin16G168900
- Misin17G177800
- MisinT106400
